MapMan bin: Phytohormone action > auxin > perception and signal transduction > substrate adaptor of SCF ubiquitin ligase (TIR1/AFB)
Species: Zea mays
Database: MapMan bin assignment (PLAZA 5.0)
Identifier: 11.2.2.1
Parent bin: Phytohormone action > auxin > perception and signal transduction

Genes assigned to this bin (8):
LOC100278846, LOC100381660, LOC103635896, LOC103631829, LOC100281739, LOC100216731, LOC100383174, Zm00001eb255540
